Glycolysis / Gluconeogenesis - Companilactobacillus pabuli
KEGG pathway cpab00010
Organism: Companilactobacillus pabuli (Prokaryotes > Bacteria > Bacilli > Companilactobacillus)
Derived from the reference map by orthology, which does not show that the pathway is active here.
Class: Metabolism > Carbohydrate metabolism

[Glycolysis (Embden-Meyerhof pathway), glucose => pyruvate (module M00001, complete in this genome)]
1. alpha-D-Glucose => alpha-D-Glucose 6-phosphate. ATP + alpha-D-Glucose <=> ADP + alpha-D-Glucose 6-phosphate (R01786, EC 2.7.1.2). Catalysed by glucokinase: G6534_06835.
2. alpha-D-Glucose 6-phosphate <=> D-Fructose 6-phosphate (R13199, EC 5.3.1.9). Catalysed by glucose-6-phosphate isomerase: G6534_03125.
3. D-Fructose 6-phosphate => D-Fructose 1,6-bisphosphate. ATP + D-Fructose 6-phosphate <=> ADP + D-Fructose 1,6-bisphosphate (R00756, EC 2.7.1.11). Catalysed by 6-phosphofructokinase 1: pfkA (G6534_04595).
4. D-Fructose 1,6-bisphosphate <=> Glycerone phosphate + D-Glyceraldehyde 3-phosphate (R01068, EC 4.1.2.13). Catalysed by fructose-bisphosphate aldolase, class II: fba (G6534_01645).
5. Glycerone phosphate <=> D-Glyceraldehyde 3-phosphate. D-Glyceraldehyde 3-phosphate <=> Glycerone phosphate (R01015, EC 5.3.1.1). Catalysed by triosephosphate isomerase (TIM): G6534_02490.
6. D-Glyceraldehyde 3-phosphate <=> 3-Phospho-D-glyceroyl phosphate. D-Glyceraldehyde 3-phosphate + Orthophosphate + NAD+ <=> 3-Phospho-D-glyceroyl phosphate + NADH + H+ (R01061, EC 1.2.1.12). Catalysed by glyceraldehyde 3-phosphate dehydrogenase (phosphorylating): gap (G6534_02480).
7. 3-Phospho-D-glyceroyl phosphate <=> 3-Phospho-D-glycerate. ATP + 3-Phospho-D-glycerate <=> ADP + 3-Phospho-D-glyceroyl phosphate (R01512, EC 2.7.2.3). Catalysed by phosphoglycerate kinase: G6534_02485.
8. 3-Phospho-D-glycerate <=> 2-Phospho-D-glycerate. 2-Phospho-D-glycerate <=> 3-Phospho-D-glycerate (R01518, EC 5.4.2.11). Catalysed by 2,3-bisphosphoglycerate-dependent phosphoglycerate mutase: G6534_00775, G6534_07980.
9. 2-Phospho-D-glycerate <=> Phosphoenolpyruvate. 2-Phospho-D-glycerate <=> Phosphoenolpyruvate + H2O (R00658, EC 4.2.1.11). Catalysed by enolase 1/2/3: eno (G6534_02495).
10. Phosphoenolpyruvate => Pyruvate. ATP + Pyruvate <=> ADP + Phosphoenolpyruvate (R00200, EC 2.7.1.40). Catalysed by pyruvate kinase: pyk (G6534_04600).

[Pyruvate oxidation, pyruvate => acetyl-CoA (module M00307, complete in this genome)]
1. Pyruvate + Thiamin diphosphate => 2-(alpha-Hydroxyethyl)thiamine diphosphate. Pyruvate + Thiamin diphosphate <=> 2-(alpha-Hydroxyethyl)thiamine diphosphate + CO2 (R00014, EC 1.2.4.1). Catalysed by pyruvate dehydrogenase E1 component subunit alpha: pdhA (G6534_04045); pyruvate dehydrogenase E1 component subunit beta: G6534_04050.
2. 2-(alpha-Hydroxyethyl)thiamine diphosphate + Enzyme N6-(lipoyl)lysine <=> [Dihydrolipoyllysine-residue acetyltransferase] S-acetyldihydrolipoyllysine + Thiamin diphosphate (R03270, EC 1.2.4.1). Catalysed by pyruvate dehydrogenase E1 component subunit alpha: pdhA; pyruvate dehydrogenase E1 component subunit beta: G6534_04050.
3. [Dihydrolipoyllysine-residue acetyltransferase] S-acetyldihydrolipoyllysine <=> Acetyl-CoA + Enzyme N6-(dihydrolipoyl)lysine. Acetyl-CoA + Enzyme N6-(dihydrolipoyl)lysine <=> CoA + [Dihydrolipoyllysine-residue acetyltransferase] S-acetyldihydrolipoyllysine (R02569, EC 2.3.1.12). Catalysed by pyruvate dehydrogenase E2 component (dihydrolipoyllysine-residue acetyltransferase): G6534_04055.
- Alternative to steps 1-3: Pyruvate => Acetyl-CoA. Pyruvate + CoA + NAD+ <=> Acetyl-CoA + CO2 + NADH + H+ (R00209, EC 1.2.1.104). Catalysed by pyruvate dehydrogenase E1 component subunit alpha: pdhA; pyruvate dehydrogenase E1 component subunit beta: G6534_04050; dihydrolipoyl dehydrogenase: lpdA (G6534_04060); pyruvate dehydrogenase E2 component (dihydrolipoyllysine-residue acetyltransferase): G6534_04055.
4. Enzyme N6-(dihydrolipoyl)lysine <=> Enzyme N6-(lipoyl)lysine. Enzyme N6-(dihydrolipoyl)lysine + NAD+ <=> Enzyme N6-(lipoyl)lysine + NADH + H+ (R07618, EC 1.8.1.4). Catalysed by dihydrolipoyl dehydrogenase: lpdA.

[Further reactions]
- D-Fructose 1,6-bisphosphate => D-Fructose 6-phosphate. D-Fructose 1,6-bisphosphate + H2O <=> D-Fructose 6-phosphate + Orthophosphate (R00762, EC 3.1.3.11). Catalysed by fructose-1,6-bisphosphatase III: G6534_05835, G6534_09670.
- alpha-D-Glucose <=> beta-D-Glucose (R01602, EC 5.1.3.3). Catalysed by aldose 1-epimerase: G6534_05845.
- beta-D-Glucose => beta-D-Glucose 6-phosphate. ATP + beta-D-Glucose <=> ADP + beta-D-Glucose 6-phosphate (R01600, EC 2.7.1.2). Catalysed by glucokinase: G6534_06835.
- alpha-D-Glucose 6-phosphate <=> beta-D-Glucose 6-phosphate (R02739, EC 5.3.1.9). Catalysed by glucose-6-phosphate isomerase: G6534_03125.
- alpha-D-Glucose 6-phosphate <=> beta-D-Fructose 6-phosphate (R02740, EC 5.3.1.9). Catalysed by glucose-6-phosphate isomerase: G6534_03125.
- Pyruvate <=> Phosphoenolpyruvate. ATP + Pyruvate + H2O <=> AMP + Phosphoenolpyruvate + Orthophosphate (R00199, EC 2.7.9.2). Catalysed by pyruvate, water dikinase: ppsA (G6534_05115).
- (S)-Lactate <=> Pyruvate. (S)-Lactate + NAD+ <=> Pyruvate + NADH + H+ (R00703, EC 1.1.1.27). Catalysed by L-lactate dehydrogenase: G6534_08550, G6534_09405, G6534_09415.
- Ethanol <=> Acetaldehyde. Ethanol + NAD+ <=> Acetaldehyde + NADH + H+ (R00754, EC 1.1.1.1). Catalysed by acetaldehyde dehydrogenase / alcohol dehydrogenase: adhE (G6534_02880).
- D-Glucose 1-phosphate <=> alpha-D-Glucose 6-phosphate (R00959, EC 5.4.2.2). Catalysed by phosphoglucomutase: G6534_02365.
- D-Glucose => alpha-D-Glucose 6-phosphate. Protein N(pi)-phospho-L-histidine + D-Glucose <=> Protein histidine + alpha-D-Glucose 6-phosphate (R02738, EC 2.7.1.199). Catalysed by sugar PTS system EIIA component: G6534_04860, G6534_09385, G6534_09965, G6534_11910; maltose/glucose PTS system EIICB component: G6534_09395; glucose PTS system EIICBA or EIICB component: G6534_09970.
- Salicin => Salicin 6-phosphate. Protein N(pi)-phospho-L-histidine + Salicin <=> Protein histidine + Salicin 6-phosphate (R04394, EC 2.7.1.-). Catalysed by sugar PTS system EIIA component: G6534_04860, G6534_09385, G6534_09965, G6534_11910.
- Salicin 6-phosphate => beta-D-Glucose 6-phosphate. Salicin 6-phosphate + H2O <=> Salicyl alcohol + beta-D-Glucose 6-phosphate (R05134, EC 3.2.1.86). Catalysed by 6-phospho-beta-glucosidase: G6534_00935; 6-phospho-beta-glucosidase: G6534_00250, G6534_04250, G6534_04255, ascB (G6534_04400), G6534_05710, G6534_05720, G6534_09225, G6534_10030.
- Arbutin => Arbutin 6-phosphate. Protein N(pi)-phospho-L-histidine + Arbutin <=> Protein histidine + Arbutin 6-phosphate (R05132, EC 2.7.1.-). Catalysed by sugar PTS system EIIA component: G6534_04860, G6534_09385, G6534_09965, G6534_11910.
- Arbutin 6-phosphate => beta-D-Glucose 6-phosphate. Arbutin 6-phosphate + H2O <=> Hydroquinone + beta-D-Glucose 6-phosphate (R05133, EC 3.2.1.86). Catalysed by 6-phospho-beta-glucosidase: G6534_00935; 6-phospho-beta-glucosidase: G6534_00250, G6534_04250, G6534_04255, ascB, G6534_05710, G6534_05720, G6534_09225, G6534_10030.

[Modules complete in this genome]
- Glycolysis, core module involving three-carbon compounds (M00002)
- Glycolysis (Embden-Meyerhof pathway), glucose => pyruvate (M00001)
- Pyruvate oxidation, pyruvate => acetyl-CoA (M00307)
